Pathway: Bladder cancer - Lagenorhynchus albirostris (white-beaked dolphin)
KEGG pathway lalb05219
Organism: Lagenorhynchus albirostris (white-beaked dolphin) (Eukaryotes > Animals > Mammals > Artiodactyla)
Derived from the reference map by orthology, which does not show that the pathway is active here.
Class: Human Diseases > Cancer: specific types

Interactions and regulation (reference wiring, genes placed by orthology)
- Key: -> activation, -| inhibition, => induced expression, =| repressed expression, --- binding, -+- dissociation, ..> indirect effect, -/- lost interaction, ... state change.
- HRAS/132518481 [HRAS] -> BRAF/RAF1/ARAF
- BRAF/RAF1/ARAF -> MAP2K1/MAP2K2 (phosphorylation)
- MAP2K1/MAP2K2 -> MAPK3/MAPK1 (phosphorylation)
- MAPK3/MAPK1 -> RPS6KA5 (phosphorylation)
- FGFR3 ..> HRAS group (HRAS, KRAS, NRAS, 132518481 [HRAS])
- HRAS group -> BRAF/RAF1/ARAF
- RASSF1 -/- HRAS group
- DAPK3/DAPK2/DAPK1 -/- MAPK3/MAPK1
- CDKN2A -/- MDM2
- MDM2 -| TP53
- CDKN1A -/- the complex of CDK4 + CCND1
- the complex of CDK4 + CCND1 phosphorylates RB1
- CDKN2A -/- the complex of CDK4 + CCND1
- E2F1/E2F2/E2F3 -+- RB1
- EGF -> ERBB2; EGFR

Genes
- MMP1 (132525370): matrix metalloproteinase-1 (interstitial collagenase) [K01388; EC 3.4.24.7]
- MMP2 (132509485): matrix metalloproteinase-2 (gelatinase A) [K01398; EC 3.4.24.24]
- CDK4 (132529369): cyclin-dependent kinase 4 [K02089; EC 2.7.11.22]
- 132518481: GTPase HRas [K02833]
- HRAS (132525489): GTPase HRas [K02833]
- EGF (132519463): epidermal growth factor [K04357]
- EGFR (132524903): epidermal growth factor receptor [K04361; EC 2.7.10.1]
- BRAF (132524511): B-Raf proto-oncogene serine/threonine-protein kinase [K04365; EC 2.7.11.1]
- RAF1 (132526780): RAF proto-oncogene serine/threonine-protein kinase [K04366; EC 2.7.11.1]
- MAP2K1 (132522244): mitogen-activated protein kinase kinase 1 [K04368; EC 2.7.12.2]
- MAP2K2 (132517752): mitogen-activated protein kinase kinase 2 [K04369; EC 2.7.12.2]
- MAPK3 (132504703): mitogen-activated protein kinase 1/3 [K04371; EC 2.7.11.24]
- MAPK1 (132532361): mitogen-activated protein kinase 1/3 [K04371; EC 2.7.11.24]
- MYC (132507886): Myc proto-oncogene protein [K04377]
- RPS6KA5 (132531726): ribosomal protein S6 kinase alpha-5 [K04445; EC 2.7.11.1]
- TP53 (132510669): tumor protein p53 [K04451]
- CCND1 (132525539): G1/S-specific cyclin-D1 [K04503]
- ERBB2 (132511791): receptor tyrosine-protein kinase erbB-2 [K05083; EC 2.7.10.1]
- FGFR3 (132520086): fibroblast growth factor receptor 3 [K05094; EC 2.7.10.1]
- VEGFA (132527905): vascular endothelial growth factor A [K05448]
- CDH1 (132509512): cadherin 1, type 1, E-cadherin [K05689]
- SRC (132504717): tyrosine-protein kinase Src [K05704; EC 2.7.10.2]
- RB1 (132508903): (RefSeq) retinoblastoma-associated protein isoform X1 [K06618]
- E2F3 (132528223): transcription factor E2F3 [K06620]
- CDKN2A (132522934): cyclin-dependent kinase inhibitor 2A [K06621]
- CDKN1A (132527291): cyclin-dependent kinase inhibitor 1A [K06625]
- MDM2 (132529133): E3 ubiquitin-protein ligase Mdm2 [K06643; EC 2.3.2.27]
- KRAS (132529771): GTPase KRas [K07827]
- NRAS (132514489): GTPase NRas [K07828]
- HBEGF (132517123): heparin-binding EGF-like growth factor [K08523]
- DAPK3 (132517757): death-associated protein kinase [K08803; EC 2.7.11.1]
- DAPK2 (132521827): death-associated protein kinase [K08803; EC 2.7.11.1]
- DAPK1 (132523768): death-associated protein kinase [K08803; EC 2.7.11.1]
- ARAF (132514107): A-Raf proto-oncogene serine/threonine-protein kinase [K08845; EC 2.7.11.1]
- E2F2 (132515127): transcription factor E2F2 [K09389]
- RASSF1 (132526984): Ras association domain-containing protein 1 [K09850]
- CXCL8 (132519295): interleukin 8 [K10030]
- THBS1 (132519056): thrombospondin 1 [K16857]
- E2F1 (132505876): transcription factor E2F1 [K17454]
- UPK3A (132529355): uroplakin-3a [K19520]
